Gut microbiome atlas model msp_0759: Steroid hormone biosynthesis
Organism: unclassified Clostridiales 5 (metagenomic species pangenome msp_0759)
4 reactions.
The model file names no subsystems; reactions are grouped by the subsystem or pathway that their identifiers have in BiGG, VMH, KEGG or MetaCyc, so a group may be only a fragment of its pathway.

- NADH + H+ + Urocortisone → NAD + Cortolone in the cytosol. Cortolone:NAD+ oxidoreductase (EC 1.1.1.53), no gene assigned.
- NADH + H+ + Urocortisol → NAD + Cortol in the cytosol. Cortol:NAD+ oxidoreductase (EC 1.1.1.53), no gene assigned.
- NADH + H+ + 5beta-Pregnane-3alpha,21-diol-11,20-dione → NAD + 3alpha,20alpha,21-Trihydroxy-5beta-pregnane-11-one in the cytosol. 3alpha,20alpha,21-Trihydroxy-5beta-pregnane-11-one:NAD+ (EC 1.1.1.53), no gene assigned.
- NADH + H+ + 3alpha-Hydroxy-5beta-pregnane-20-one → NAD + Diol in the cytosol. Pregnanediol:NAD+ oxidoreductase (EC 1.1.1.53), no gene assigned.